Cell wall biosynthesis in Parabacteroides merdae ERR1022364
Subsystem of AGORA2 Parabacteroides merdae ERR1022364, a genome-scale metabolic model of Parabacteroides merdae ERR1022364, version 2.01. It holds 28 reactions and 16 genes.
Reactions are grouped by the subsystem they have in other AGORA2 strains.

1. glucosamine-1-phosphate N-acetyltransferase, EC 2.3.1.157
   Acetyl-CoA + D-Glucosamine 1-phosphate -> N-Acetyl-D-glucosamine 1-phosphate + Coenzyme A + proton  (cytoplasm)

2. glutamine synthetase (uaaAgld), EC 6.3.1.2
   ATP + Ammonium + Undecaprenyl-diphospho-N-acetylmuramoyl-(N-acetylglucosamine)-L-alanyl-D-glutamyl-L-lysyl-D-alanyl-D-alanine -> ADP + proton + hydrogenphosphate + Undecaprenyl-diphospho-N-acetylmuramoyl-(N-acetylglucosamine)-L-alanyl-D-glutaminyl-L-lysyl-D-alanyl-D-alanine  (cytoplasm)
   Genes: ERR1022364.contigs.RAST.CDS.1087

3. phosphoglucosamine mutase, EC 5.4.2.10
   D-Glucosamine 1-phosphate <-> D-Glucosamine 6-phosphate  (cytoplasm)
   Genes: ERR1022364.contigs.RAST.CDS.287

4. DTDP-4-Dehydrorhamnose 3, 5-Epimerase, EC 5.1.3.13
   dTDP-4-dehydro-6-deoxy-alpha-D-glucose(2-) -> dTDP-4-dehydro-6-deoxy-L-mannose(2-)  (cytoplasm)
   Genes: ERR1022364.contigs.RAST.CDS.494

5. myristoyl-lipoteichoic acid synthesis (n=24), linked, N-acetylglucosamine substituted, EC 2.7.8.-
   Myristoyllipoteichoic acid (n=24), linked, unsubstituted + 24 UDP-N-acetyl-alpha-D-glucosamine(2-) <-> 24 proton + Myristoyllipoteichoic acid (n=24), linked, N-acetyl-D-glucosamine + 24 UDP  (cytoplasm)
   Genes: ERR1022364.contigs.RAST.CDS.912 or ERR1022364.contigs.RAST.CDS.1721 or ERR1022364.contigs.RAST.CDS.3690

6. palmitoyl-lipoteichoic acid synthesis (n=24), linked, N-acetylglucosamine substituted, EC 2.7.8.-
   Palmitoyllipoteichoic acid (n=24), linked, unsubstituted + 24 UDP-N-acetyl-alpha-D-glucosamine(2-) <-> 24 proton + Palmitoyllipoteichoic acid (n=24), linked, N-acetyl-D-glucosamine + 24 UDP  (cytoplasm)
   Genes: ERR1022364.contigs.RAST.CDS.3690 or ERR1022364.contigs.RAST.CDS.1721 or ERR1022364.contigs.RAST.CDS.912

7. stearoyl-lipoteichoic acid synthesis (n=24), linked, N-acetylglucosamine substituted, EC 2.7.8.-
   Stearoyllipoteichoic acid (n=24), linked, unsubstituted + 24 UDP-N-acetyl-alpha-D-glucosamine(2-) <-> 24 proton + Stearoyllipoteichoic acid (n=24), linked, N-acetyl-D-glucosamine + 24 UDP  (cytoplasm)
   Genes: ERR1022364.contigs.RAST.CDS.1721 or ERR1022364.contigs.RAST.CDS.912 or ERR1022364.contigs.RAST.CDS.3690

8. anteisopentadecanoyl-lipoteichoic acid synthesis (n=24), linked, N-acetylglucosamine substituted, EC 2.7.8.-
   Anteisopentadecanoyllipoteichoic acid (n=24), linked, unsubstituted + 24 UDP-N-acetyl-alpha-D-glucosamine(2-) <-> Anteisopentadecanoyllipoteichoic acid (n=24), linked, N-acetyl-D-glucosamine + 24 proton + 24 UDP  (cytoplasm)
   Genes: ERR1022364.contigs.RAST.CDS.3690 or ERR1022364.contigs.RAST.CDS.1721 or ERR1022364.contigs.RAST.CDS.912

9. anteisoheptadecanoyl-lipoteichoic acid synthesis (n=24), linked, N-acetylglucosamine substituted, EC 2.7.8.-
   Anteisoheptadecanoyllipoteichoic acid (n=24), linked, unsubstituted + 24 UDP-N-acetyl-alpha-D-glucosamine(2-) <-> Anteisoheptadecanoyllipoteichoic acid (n=24), linked, N-acetyl-D-glucosamine + 24 proton + 24 UDP  (cytoplasm)
   Genes: ERR1022364.contigs.RAST.CDS.3690 or ERR1022364.contigs.RAST.CDS.912 or ERR1022364.contigs.RAST.CDS.1721

10. isotetradecanoyl-lipoteichoic acid synthesis (n=24), linked, N-acetylglucosamine substituted, EC 2.7.8.-
   Isotetradecanoyllipoteichoic acid (n=24), linked, unsubstituted + 24 UDP-N-acetyl-alpha-D-glucosamine(2-) <-> 24 proton + Isotetradecanoyllipoteichoic acid (n=24), linked, N-acetyl-D-glucosamine + 24 UDP  (cytoplasm)
   Genes: ERR1022364.contigs.RAST.CDS.1721 or ERR1022364.contigs.RAST.CDS.912 or ERR1022364.contigs.RAST.CDS.3690

11. isopentadecanoyl-lipoteichoic acid synthesis (n=24), linked, N-acetylglucosamine substituted, EC 2.7.8.-
   Isopentadecanoyllipoteichoic acid (n=24), linked, unsubstituted + 24 UDP-N-acetyl-alpha-D-glucosamine(2-) <-> 24 proton + Isopentadecanoyllipoteichoic acid (n=24), linked, N-acetyl-D-glucosamine + 24 UDP  (cytoplasm)
   Genes: ERR1022364.contigs.RAST.CDS.912 or ERR1022364.contigs.RAST.CDS.1721 or ERR1022364.contigs.RAST.CDS.3690

12. isohexadecanoyl-lipoteichoic acid synthesis (n=24), linked, N-acetylglucosamine substituted, EC 2.7.8.-
   Isohexadecanoyllipoteichoic acid (n=24), linked, unsubstituted + 24 UDP-N-acetyl-alpha-D-glucosamine(2-) <-> 24 proton + Isohexadecanoyllipoteichoic acid (n=24), linked, N-acetyl-D-glucosamine + 24 UDP  (cytoplasm)
   Genes: ERR1022364.contigs.RAST.CDS.1721 or ERR1022364.contigs.RAST.CDS.912 or ERR1022364.contigs.RAST.CDS.3690

13. isoheptadecanoyl-lipoteichoic acid synthesis (n=24), linked, N-acetylglucosamine substituted, EC 2.7.8.-
   Isoheptadecanoyllipoteichoic acid (n=24), linked, unsubstituted + 24 UDP-N-acetyl-alpha-D-glucosamine(2-) <-> 24 proton + Isoheptadecanoyllipoteichoic acid (n=24), linked, N-acetyl-D-glucosamine + 24 UDP  (cytoplasm)
   Genes: ERR1022364.contigs.RAST.CDS.912 or ERR1022364.contigs.RAST.CDS.1721 or ERR1022364.contigs.RAST.CDS.3690

14. UDP-N-acetylenolpyruvoylglucosamine reductase, EC 1.1.1.158
   proton + Nicotinamide adenine dinucleotide phosphate - reduced + UDP-N-acetyl-3-O-(1-carboxyvinyl)-D-glucosamine -> Nicotinamide adenine dinucleotide phosphate + UDP-N-acetylmuramate  (cytoplasm)
   Genes: ERR1022364.contigs.RAST.CDS.788

15. UDP-N-acetylmuramoyl-L-alanine synthetase, EC 6.3.2.8
   L-alanine + ATP + UDP-N-acetylmuramate -> ADP + proton + hydrogenphosphate + UDP-N-acetylmuramoyl-L-alanine  (cytoplasm)
   Genes: ERR1022364.contigs.RAST.CDS.3173

16. UDP-N-acetylmuramoyl-L-alanyl-D-glutamate synthetase, EC 6.3.2.9
   ATP + D-Glutamate + UDP-N-acetylmuramoyl-L-alanine -> ADP + proton + hydrogenphosphate + UDP-N-acetylmuramoyl-L-alanyl-D-glutamate  (cytoplasm)
   Genes: ERR1022364.contigs.RAST.CDS.3170

17. UDP-N-acetylmuramoyl-L-alanyl-D-glutamyl-meso-2,6-diaminopimelate synthetase, EC 6.3.2.13
   meso-2,6-Diaminoheptanedioate + ATP + UDP-N-acetylmuramoyl-L-alanyl-D-glutamate -> ADP + proton + hydrogenphosphate + UDP-N-acetylmuramoyl-L-alanyl-D-gamma-glutamyl-meso-2,6-diaminopimelate  (cytoplasm)
   Genes: ERR1022364.contigs.RAST.CDS.3168

18. UDP-N-acetylmuramoyl-L-alanyl-D-glutamyl-meso-2,6-diaminopimeloyl-D-alanyl-D-alanine synthetase, EC 6.3.2.15
   D-Alanyl-D-alanine + ATP + UDP-N-acetylmuramoyl-L-alanyl-D-gamma-glutamyl-meso-2,6-diaminopimelate -> ADP + proton + hydrogenphosphate + UDP-N-acetylmuramoyl-L-alanyl-D-glutamyl-meso-2,6-diaminopimeloyl-D-alanyl-D-alanine  (cytoplasm)

19. phospho-N-acetylmuramoyl-pentapeptide-transferase (meso-2,6-diaminopimelate), EC 2.7.8.13
   Undecaprenyl phosphate + UDP-N-acetylmuramoyl-L-alanyl-D-glutamyl-meso-2,6-diaminopimeloyl-D-alanyl-D-alanine -> Undecaprenyl-diphospho-N-acetylmuramoyl-L-alanyl-D-glutamyl-meso-2,6-diaminopimeloyl-D-alanyl-D-alanine + UMP  (cytoplasm)
   Genes: ERR1022364.contigs.RAST.CDS.3169

20. UDP-N-acetylglucosamine-N-acetylmuramyl-(pentapeptide)pyrophosphoryl-undecaprenol N-acetylglucosamine transferase, EC 2.4.1.227
   UDP-N-acetyl-alpha-D-glucosamine(2-) + Undecaprenyl-diphospho-N-acetylmuramoyl-L-alanyl-D-glutamyl-meso-2,6-diaminopimeloyl-D-alanyl-D-alanine -> proton + Undecaprenyl-diphospho-N-acetylmuramoyl-(N-acetylglucosamine)-L-ala-D-glu-meso-2,6-diaminopimeloyl-D-ala-D-ala + UDP  (cytoplasm)
   Genes: ERR1022364.contigs.RAST.CDS.3172

21. glutamine synthetase (uaagmda), EC 6.3.1.2
   ATP + Ammonium + Undecaprenyl-diphospho-N-acetylmuramoyl-(N-acetylglucosamine)-L-ala-D-glu-meso-2,6-diaminopimeloyl-D-ala-D-ala -> ADP + proton + hydrogenphosphate + Undecaprenyl-diphospho-N-acetylmuramoyl-(N-acetylglucosamine)-L-alanyl-D-glutaminyl-meso-2,6-diaminopimeloyl-D-alanyl-D-alanine  (cytoplasm)
   Genes: ERR1022364.contigs.RAST.CDS.1087

22. Peptidoglycan subunit synthesis
   Peptidoglycan polymer (n-1 subunits) + proton + Undecaprenyl-diphospho-N-acetylmuramoyl-(N-acetylglucosamine)-L-ala-D-glu-meso-2,6-diaminopimeloyl-D-ala-D-ala -> Peptidoglycan polymer (n subunits) + Carbon dioxide + Undecaprenyl diphosphate  (cytoplasm)
   Genes: ERR1022364.contigs.RAST.CDS.853

23. undecaprenyl-diphosphatase, EC 3.6.1.27
   Water + Undecaprenyl diphosphate -> proton + hydrogenphosphate + Undecaprenyl phosphate  (cytoplasm)
   Genes: ERR1022364.contigs.RAST.CDS.1944

24. UDP-N-acetylglucosamine:undecaprenylphosphate N-acetylglucosamine -1-phosphate transferase, EC 2.7.8.33
   UDP-N-acetyl-alpha-D-glucosamine(2-) + Undecaprenyl phosphate -> UMP + Undecaprenyl diphospho N-acetyl-glucosamine  (cytoplasm)
   Genes: ERR1022364.contigs.RAST.CDS.1721 or ERR1022364.contigs.RAST.CDS.912 or ERR1022364.contigs.RAST.CDS.3690

25. phospho-N-acetylmuramoyl-pentapeptide-transferase (gamma-glutamate), EC 2.7.8.13
   UDP-N-acetylmuramoyl-L-alanyl-gamma-D-glutamyl-L-lysyl-D-alanyl-D-alanine + Undecaprenyl phosphate -> Undecaprenyl-diphospho-N-acetylmuramoyl-L-alanyl-gamma-D-glutamyl-L-lysyl-D-alanyl-D-alanine + UMP  (cytoplasm)
   Genes: ERR1022364.contigs.RAST.CDS.3169

26. UDP-N-acetylglucosamine-N-acetylmuramyl-(pentapeptide)pyrophosphoryl-undecaprenol N-acetylglucosamine transferase, EC 2.4.1.227
   Undecaprenyl-diphospho-N-acetylmuramoyl-L-alanyl-gamma-D-glutamyl-L-lysyl-D-alanyl-D-alanine + UDP-N-acetyl-alpha-D-glucosamine(2-) -> proton + Undecaprenyl-diphospho-N-acetylmuramoyl-(N-acetylglucosamine)-L-alanyl-gamma-D-glutamyl-L-lysyl-D-alanyl-D-alanine + UDP  (cytoplasm)
   Genes: ERR1022364.contigs.RAST.CDS.3172

27. glutamine synthetase (uaaGgla), EC 6.3.1.2
   ATP + Ammonium + Undecaprenyl-diphospho-N-acetylmuramoyl-(N-acetylglucosamine)-L-alanyl-gamma-D-glutamyl-L-lysyl-D-alanyl-D-alanine -> ADP + proton + hydrogenphosphate + Undecaprenyl-diphospho-N-acetylmuramoyl-(N-acetylglucosamine)-L-alanyl-D-isoglutaminyl-L-lysyl-D-alanyl-D-alanine  (cytoplasm)
   Genes: ERR1022364.contigs.RAST.CDS.1087

28. Undecaprenyl diphosphate synthase, EC 2.5.1.31
   Farnesyl diphosphate + 8 Isopentenyl diphosphate -> 8 Diphosphate + Undecaprenyl diphosphate  (cytoplasm)
   Genes: ERR1022364.contigs.RAST.CDS.2844 or ERR1022364.contigs.RAST.CDS.339